# Chromatin organisation > post-translational histone modification > histone acetylation > NuA4 histone acetyltransferase complex > assembly platform

Organism: Fragaria vesca
Source: MapMan bin assignment (PLAZA 5.0)

Chromatin organisation > post-translational histone modification > histone acetylation > NuA4 histone acetyltransferase complex > assembly platform > platform component EAF1 (1):
- FvH4_2g18860

Chromatin organisation > post-translational histone modification > histone acetylation > NuA4 histone acetyltransferase complex > assembly platform > assembly platform component TRA1 (1):
FvH4_1g11860

Identifier: 12.3.1.1.2
Parent bin: Chromatin organisation > post-translational histone modification > histone acetylation > NuA4 histone acetyltransferase complex
Child terms with annotated genes: Chromatin organisation > post-translational histone modification > histone acetylation > NuA4 histone acetyltransferase complex > assembly platform > platform component EAF1 (1); Chromatin organisation > post-translational histone modification > histone acetylation > NuA4 histone acetyltransferase complex > assembly platform > assembly platform component TRA1 (1)
